Organism: Parashewanella curva. Proteins placed by automatic annotation (unreviewed entries).

Sub-pathway: CTP from cytidine
Step 1 of 3: uridine/cytidine kinase (EC 2.7.1.48). Genes: udk (D5018_03220, A0A3L8Q0H5)
  uridine + ATP = UMP + ADP + H(+) [RHEA:16825]
  cytidine + ATP = CMP + ADP + H(+) [RHEA:24674]

Pathway: CTP biosynthesis via salvage pathway (pyrimidine metabolism) in Parashewanella curva.
